One subsystem of EMBL GEMs Massilimaliae massiliensis Marseille P2963, a genome-scale metabolic model of Massilimaliae massiliensis Marseille P2963: 3 reactions and 1 gene.
The model file names no subsystems; reactions are grouped by the subsystem or pathway that their identifiers have in BiGG, VMH, KEGG or MetaCyc, so a group may be only a fragment of its pathway.

reaction | equation | compartment | EC | gene rule | PMID
Mannase | H2O + Mannotetraose => D-Mannose + Mannotriose (beta-1,4) | cytosol | - | WP_077533025.1 | -
Mannase | H2O + Mannotriose (beta-1,4) => D-Mannose + Mannobiose (beta-1,4) | cytosol | - | WP_077533025.1 | -
Mannase | H2O + Mannobiose (beta-1,4) => 2 D-Mannose | cytosol | - | WP_077533025.1 | -

Subsystem: Mannan Metabolism